Citric Acid Cycle in Flavobacterium terrae DSM 18829
Subsystem of EMBL GEMs Flavobacterium terrae DSM 18829, a genome-scale metabolic model of Flavobacterium terrae DSM 18829. It holds 13 reactions and 15 genes.
The model file names no subsystems; reactions are grouped by the subsystem or pathway that their identifiers have in BiGG, VMH, KEGG or MetaCyc, so a group may be only a fragment of its pathway.

reaction | equation | compartment | EC | gene rule | PMID
Oxoglutarate dehydrogenase (dihydrolipoamide S-succinyltransferase) | Coenzyme A + S Succinyldihydrolipoamide => Succinyl-CoA + Dihydrolipoamide | cytosol | 2.3.1.61 | WP_073307683.1 or WP_073309435.1 | -
Succinyl-CoA synthetase (ADP-forming) | ATP + Coenzyme A + Succinate <=> ADP + Phosphate + Succinyl-CoA | cytosol | 6.2.1.5 | WP_073310473.1 and WP_073311959.1 | -
Fumarase | Fumarate + H2O <=> L-Malate | cytosol | 4.2.1.2 | WP_073307958.1 or WP_073308195.1 | -
Malate dehydrogenase | L-Malate + Nicotinamide adenine dinucleotide <=> H+ + Nicotinamide adenine dinucleotide - reduced + Oxaloacetate | cytosol | 1.1.1.37 | WP_073311844.1 | -
Citrate synthase | Acetyl-CoA + H2O + Oxaloacetate => Citrate + Coenzyme A + H+ | cytosol | 2.3.3.3 | WP_073311668.1 | -
Aconitase | Citrate <=> Isocitrate | cytosol | 4.2.1.3 | WP_073309924.1 or WP_073309929.1 | -
Aconitase (half-reaction B, Isocitrate hydro-lyase) | Cis-Aconitate + H2O <=> Isocitrate | cytosol | 4.2.1.3 | WP_073309929.1 | -
Isocitrate dehydrogenase (NADP) | Isocitrate + Nicotinamide adenine dinucleotide phosphate <=> 2-Oxoglutarate + CO2 + Nicotinamide adenine dinucleotide phosphate - reduced | cytosol | 1.1.1.42 | WP_073311942.1 | -
2-Oxogluterate dehydrogenase | 2-Oxoglutarate + Coenzyme A + Nicotinamide adenine dinucleotide => CO2 + Nicotinamide adenine dinucleotide - reduced + Succinyl-CoA | cytosol | 2.3.1.61 | WP_073307681.1 and WP_073307683.1 and WP_073310884.1 | -
2 oxoglutarate decarboxylase | 2-Oxoglutarate + H+ => CO2 + Succinic semialdehyde | cytosol | 4.1.1.71 | WP_073307681.1 or WP_073311923.1 | -
Aconitase (half-reaction A, Citrate hydro-lyase) | Citrate <=> Cis-Aconitate + H2O | cytosol | 4.2.1.3 | WP_073309929.1 | -
Malate dehydrogenase (ubiquinone 8 as acceptor) | L-Malate + Ubiquinone-8 => Oxaloacetate + Ubiquinol-8 | cytosol | - | WP_073309229.1 | -
Malate dehydrogenase (menaquinone 8 as acceptor) | L-Malate + Menaquinone 8 => Menaquinol 8 + Oxaloacetate | cytosol | - | WP_073309229.1 | -